Protein homeostasis > ubiquitin-proteasome system > ubiquitin-fold protein conjugation > ubiquitin conjugation (ubiquitylation) > ubiquitin-ligase E3 activities > RING-domain E3 ligase activities > RING-H2-class ligase activities > ubiquitin protein ligase (RFI2)
Carica papaya, MapMan bin assignment (PLAZA 5.0)

Identifier: 19.2.2.1.4.3.3.6
Parent bin: Protein homeostasis > ubiquitin-proteasome system > ubiquitin-fold protein conjugation > ubiquitin conjugation (ubiquitylation) > ubiquitin-ligase E3 activities > RING-domain E3 ligase activities > RING-H2-class ligase activities

Genes assigned to this bin (1):
- Cpa.g.sc327.4
